Terpenoid backbone biosynthesis in Mycobacterium talmoniae
Subsystem of 1858794.9 (emmamglass/ProbioticsAndWomensHealth), a genome-scale metabolic model of Mycobacterium talmoniae. It holds 13 reactions and 14 genes.
The model file names no subsystems; reactions are grouped by the subsystem or pathway that their identifiers have in BiGG, VMH, KEGG or MetaCyc, so a group may be only a fragment of its pathway.
Gene identifiers with a prefix, such as mxe:MYXE_13120, appear to be sequence matches in KEGG and can belong to other species.

- 4--cytidine5-diphospho-2-C-methyl-D-erythritol + ATP <=> 2-phospho-4--cytidine5-diphospho-2-C-methyl-D-erythritol + ADP + H+ in the cytosol. Cdp-Me Kinase (EC 2.7.1.148), encoded by mxe:MYXE_13120.
- 2-C-methyl-D-erythritol2-4-cyclodiphosphate + 2 H+ + 2 Reducedferredoxin <=> H2O + 1-Hydroxy-2-methyl-2-butenyl 4-diphosphate + 2 Oxidizedferredoxin in the cytosol. (E)-4-hydroxy-3-methylbut-2-en-1-yl-diphosphate:oxidized ferredoxin (EC 1.17.7.1), encoded by mmal:CKJ54_16805.
- 1-Hydroxy-2-methyl-2-butenyl 4-diphosphate + NADH + H+ => DMAPP + H2O + NAD in the cytosol. (E)-4-hydroxy-3-methylbut-2-en-1-yl diphosphate reductase (EC 1.17.1.2), encoded by sth:STH1670 or mtho:MOTHE_c13140 or mnv:MNVI_06100.
- Isopentenyldiphosphate + DMAPP => PPi + H+ + Geranyldiphosphate in the cytosol. (2E,6E)-farnesyl diphosphate synthetase (EC 2.5.1.1), encoded by mter:4434518_01657.
- Geranyldiphosphate + Isopentenyldiphosphate => (2Z,6E)-Farnesyl diphosphate + PPi + H+ in the cytosol. Z-farnesyl diphosphate synthase (EC 2.5.1.68), encoded by mjd:JDM601_1033.
- 7 Isopentenyldiphosphate + (2Z,6E)-Farnesyl diphosphate => (2Z,6Z,10Z,14Z,18Z,22Z,26Z,30Z,34E)-Decaprenyl diphosphate + 7 PPi + 7 H+ in the cytosol. (2Z,6E)-farnesyl-diphosphate:isopentenyl-diphosphate farnesylcistransferase (adding 7 isopentenyl units) (EC 2.5.1.86), encoded by mkr:MKOR_04020.
- Isopentenyldiphosphate + Geranyldiphosphate => PPi + H+ + Farnesyldiphosphate in the cytosol. (2E,6E)-farnesyl diphosphate synthase (EC 2.5.1.10), encoded by mter:4434518_01657.
- Farnesyldiphosphate + 4 Isopentenyldiphosphate => all-trans-Heptaprenyl diphosphate + 4 PPi + 4 H+ in the cytosol. Heppp Synthase (EC 2.5.1.30), encoded by mter:4434518_00556.
- Isopentenyldiphosphate + Farnesyldiphosphate => PPi + H+ + Geranylgeranyl diphosphate in the cytosol. Trans,Trans-Farnesyl-Diphosphate:Isopentenyl-Diphosphate Farnesyltranstransferase (EC 2.5.1.29), encoded by mter:4434518_01657.
- NADPH + H+ + 1-Hydroxy-2-methyl-2-butenyl 4-diphosphate => Isopentenyldiphosphate + H2O + NADP in the cytosol. (E)-4-hydroxy-3-methylbut-2-en-1-yl diphosphate reductase (EC 1.17.1.2), encoded by sth:STH1670 or mtho:MOTHE_c13140 or mnv:MNVI_06100.
- Protein C-terminal S-farnesyl-L-cysteine + S-Adenosyl-L-methionine <=> Protein C-terminal S-farnesyl-L-cysteine methyl ester + S-Adenosyl-homocysteine in the cytosol. Protein-S Isoprenylcysteine O-Methyltransferase (EC 2.1.1.100), encoded by xcp:XCR_0125 or xom:XOO0023 or xtn:FD63_00170.
- CMP + 2-C-methyl-D-erythritol2-4-cyclodiphosphate => 2-phospho-4--cytidine5-diphospho-2-C-methyl-D-erythritol in the cytosol. 2-C-methyl-D-erythritol 2,4-cyclodiphosphate synthase (EC 4.6.1.12), encoded by mmin:MMIN_12690.
- 2-C-methyl-D-erythritol4-phosphate + NADP <=> NADPH + H+ + 1-deoxy-D-xylulose5-phosphate in the cytosol. 1-Deoxy-D-xylulose-5-phosphate isomeroreductase (EC 1.1.1.267), encoded by mter:4434518_02539.